Fructose and mannose metabolism - Rothia dentocariosa
KEGG pathway rdn00051
Organism: Rothia dentocariosa (Prokaryotes > Bacteria > Actinomycetota > Rothia)
Projected from a reference pathway through KEGG orthologs, so not all of it need apply to this organism.
Class: Metabolism > Carbohydrate metabolism

[GDP-Man biosynthesis, Fru-6P => GDP-Man (module M01000, complete in this genome)]
(1) D-Fructose 6-phosphate <=> D-Mannose 6-phosphate. D-Mannose 6-phosphate <=> D-Fructose 6-phosphate (R00772, EC 5.3.1.8). Catalysed by mannose-6-phosphate isomerase: manA (HMPREF0733_11253).
(2) D-Mannose 6-phosphate <=> D-Mannose 1-phosphate (R01818, EC 5.4.2.8). Catalysed by phosphomannomutase: manB (HMPREF0733_11252).
(3) D-Mannose 1-phosphate => GDP-mannose. GTP + D-Mannose 1-phosphate <=> Diphosphate + GDP-mannose (R00885, EC 2.7.7.13). Catalysed by mannose-1-phosphate guanylyltransferase: HMPREF0733_11358.

[Further reactions]
  D-Fructose => D-Fructose 6-phosphate. ATP + D-Fructose <=> ADP + D-Fructose 6-phosphate (R00760, EC 2.7.1.4). Catalysed by fructokinase: HMPREF0733_10821.
  D-Fructose 6-phosphate => D-Fructose 1,6-bisphosphate. ATP + D-Fructose 6-phosphate <=> ADP + D-Fructose 1,6-bisphosphate (R00756, EC 2.7.1.11). Catalysed by ATP-dependent phosphofructokinase / diphosphate-dependent phosphofructokinase: HMPREF0733_10351.
  D-Fructose 1,6-bisphosphate => D-Fructose 6-phosphate. D-Fructose 1,6-bisphosphate + H2O <=> D-Fructose 6-phosphate + Orthophosphate (R00762, EC 3.1.3.11). Catalysed by fructose-1,6-bisphosphatase II: glpX (HMPREF0733_11393).
  D-Fructose 6-phosphate <=> D-Fructose 1,6-bisphosphate. Diphosphate + D-Fructose 6-phosphate <=> Orthophosphate + D-Fructose 1,6-bisphosphate (R00764, EC 2.7.1.90). Catalysed by ATP-dependent phosphofructokinase / diphosphate-dependent phosphofructokinase: HMPREF0733_10351.
  D-Fructose 1,6-bisphosphate <=> D-Glyceraldehyde 3-phosphate. D-Fructose 1,6-bisphosphate <=> Glycerone phosphate + D-Glyceraldehyde 3-phosphate (R01068, EC 4.1.2.13). Catalysed by fructose-bisphosphate aldolase, class II: fbaA (HMPREF0733_10798).
  D-Glyceraldehyde 3-phosphate <=> Glycerone phosphate (R01015, EC 5.3.1.1). Catalysed by triosephosphate isomerase (TIM): tpiA (HMPREF0733_11873).
  D-Fructose 1-phosphate <=> Glycerone phosphate + D-Glyceraldehyde (R02568, EC 4.1.2.13). Catalysed by fructose-bisphosphate aldolase, class II: fbaA.
  D-Fructose 1-phosphate => D-Fructose 1,6-bisphosphate. ATP + D-Fructose 1-phosphate <=> ADP + D-Fructose 1,6-bisphosphate (R13203, EC 2.7.1.56). Catalysed by 1-phosphofructokinase: HMPREF0733_10582.
  D-Fructose => D-Fructose 1-phosphate. Protein N(pi)-phospho-L-histidine + D-Fructose <=> Protein histidine + D-Fructose 1-phosphate (R03232, EC 2.7.1.202). Catalysed by fructose PTS system EIIBC or EIIC component: HMPREF0733_10581.
  D-Mannose => D-Mannose 6-phosphate. Protein N(pi)-phospho-L-histidine + D-Mannose <=> Protein histidine + D-Mannose 6-phosphate (R02630, EC 2.7.1.191). Catalysed by mannose PTS system EIIAB component: manX (HMPREF0733_10872); mannose PTS system EIIC component: HMPREF0733_10873; mannose PTS system EIID component: manZ (HMPREF0733_10874).
  D-Sorbitol <=> D-Fructose. D-Sorbitol + NAD+ <=> D-Fructose + NADH + H+ (R00875, EC 1.1.1.14). Catalysed by L-iditol 2-dehydrogenase: HMPREF0733_11304.
  D-Allose 6-phosphate <=> D-Allulose 6-phosphate (R09030, EC 5.3.1.6). Catalysed by ribose 5-phosphate isomerase B: HMPREF0733_12100.

[Modules complete in this genome]
  GDP-Man biosynthesis, Fru-6P => GDP-Man (M01000)
